MapMan bin: Nucleotide metabolism > purines > phosphotransfers
Species: Glycine max
Database: MapMan bin assignment (PLAZA 5.0)
Identifier: 6.1.4
Parent bin: Nucleotide metabolism > purines
Child terms with annotated genes: Nucleotide metabolism > purines > phosphotransfers > adenylate kinase (13); Nucleotide metabolism > purines > phosphotransfers > guanylate kinase (6)

Nucleotide metabolism > purines > phosphotransfers > adenylate kinase (13):
LOC100784319, LOC100818830, LOC100784021, LOC102666238, LOC100779881, LOC100777619, LOC100814972, LOC100818561, LOC100796331, LOC100784111, Glyma.06G171800, LOC100790268, LOC100791848

Nucleotide metabolism > purines > phosphotransfers > guanylate kinase (6):
LOC100527163, LOC100812658, LOC100814541, LOC100809808, LOC100781406, LOC100808931
